Benzoate degradation - Niallia tiangongensis
KEGG pathway ntgc00362
Organism: Niallia tiangongensis (Prokaryotes > Bacteria > Bacilli > Niallia)
Derived from the reference map by orthology, which does not show that the pathway is active here.
Class: Metabolism > Xenobiotics biodegradation and metabolism

## Reactions
* Catechol => 2-Hydroxymuconate semialdehyde. Catechol + Oxygen <=> 2-Hydroxymuconate semialdehyde (R00816, EC 1.13.11.2). Catalysed by catechol 2,3-dioxygenase: AB3U99_03225.
* 2-Hydroxymuconate <=> gamma-Oxalocrotonate (R03966, EC 5.3.2.6). Catalysed by 4-oxalocrotonate tautomerase: AB3U99_22790.
* 3-Hydroxypimeloyl-CoA => 3-Oxopimeloyl-CoA. 3-Hydroxypimeloyl-CoA + NAD+ <=> 3-Oxopimeloyl-CoA + NADH + H+ (R05305, EC 1.1.1.35). Catalysed by 3-hydroxyacyl-CoA dehydrogenase: AB3U99_18560.
* (S)-3-Hydroxybutanoyl-CoA => Acetoacetyl-CoA. (S)-3-Hydroxybutanoyl-CoA + NADP+ <=> Acetoacetyl-CoA + NADPH + H+ (R01976, EC 1.1.1.157). Catalysed by 3-hydroxybutyryl-CoA dehydrogenase: AB3U99_07420.
* 3-Sulfocatechol => 2-Hydroxymuconate. 3-Sulfocatechol + Oxygen + H2O <=> 2-Hydroxymuconate + Sulfite (R07795, EC 1.13.11.2). Catalysed by catechol 2,3-dioxygenase: AB3U99_03225.
